L-valine biosynthesis in Anaerosphaera multitolerans

Class: Amino-acid biosynthesis. Proteins placed by automatic annotation (unreviewed entries).

Sub-pathway: L-valine from pyruvate
Step 1 of 4: acetolactate synthase (EC 2.2.1.6). Genes: ilvB (EF514_06655, A0A437S6H8), ilvN (EF514_06650, A0A437S6I4)
  2 pyruvate + H(+) = (2S)-2-acetolactate + CO2 [RHEA:25249]
Step 2 of 4: ketol-acid reductoisomerase (NADP(+)) (EC 1.1.1.86); ketol-acid reductoisomerase [NAD(P)(+)] (EC 1.1.1.383). Genes: ilvC (EF514_06645, A0A437S6G5)
  (2R)-2,3-dihydroxy-3-methylbutanoate + NADP(+) = (2S)-2-acetolactate + NADPH + H(+) [RHEA:22068]
  (2R,3R)-2,3-dihydroxy-3-methylpentanoate + NADP(+) = (S)-2-ethyl-2-hydroxy-3-oxobutanoate + NADPH + H(+) [RHEA:13493]
Step 3 of 4: dihydroxy-acid dehydratase (EC 4.2.1.9). Genes: ilvD (EF514_06640, A0A437S6H3)
  (2R)-2,3-dihydroxy-3-methylbutanoate = 3-methyl-2-oxobutanoate + H2O [RHEA:24809]
  (2R,3R)-2,3-dihydroxy-3-methylpentanoate = (S)-3-methyl-2-oxopentanoate + H2O [RHEA:27694]
Step 4 of 4: branched-chain-amino-acid transaminase (EC 2.6.1.42). Genes: EF514_06635 (A0A437S6H7)
  L-leucine + 2-oxoglutarate = 4-methyl-2-oxopentanoate + L-glutamate [RHEA:18321]
  L-valine + 2-oxoglutarate = 3-methyl-2-oxobutanoate + L-glutamate [RHEA:24813]
  L-isoleucine + 2-oxoglutarate = (S)-3-methyl-2-oxopentanoate + L-glutamate [RHEA:24801]
